Organism: Pseudomonas karstica. Proteins placed by automatic annotation (unreviewed entries).

Sub-pathway: L-glutamate 5-semialdehyde from L-glutamate
Step 1 of 2: glutamate 5-kinase (EC 2.7.2.11). Genes: proB (GIR22_17435, A0A7X2RTQ0)
  L-glutamate + ATP = L-glutamyl 5-phosphate + ADP [RHEA:14877]
Step 2 of 2: glutamate-5-semialdehyde dehydrogenase (EC 1.2.1.41). Genes: proA (GIR22_23245, A0A7X2V181)
  L-glutamate 5-semialdehyde + phosphate + NADP(+) = L-glutamyl 5-phosphate + NADPH + H(+) [RHEA:19541]

Sub-pathway: L-proline from L-glutamate 5-semialdehyde
Step 1 of 1: pyrroline-5-carboxylate reductase (EC 1.5.1.2). Genes: proC (GIR22_01840, A0A7X2RPN5)
  L-proline + NAD(+) = (S)-1-pyrroline-5-carboxylate + NADH + 2 H(+) [RHEA:14105]
  L-proline + NADP(+) = (S)-1-pyrroline-5-carboxylate + NADPH + 2 H(+) [RHEA:14109]
Step 1 of 1: pyrroline-5-carboxylate reductase (EC 1.5.1.2). Genes: proC (GIR22_04770, A0A7X2RR91)
  L-proline + NADP(+) = (S)-1-pyrroline-5-carboxylate + NADPH + 2 H(+) [RHEA:14109]
  L-proline + NAD(+) = (S)-1-pyrroline-5-carboxylate + NADH + 2 H(+) [RHEA:14105]

Pathway: L-proline biosynthesis (amino-acid biosynthesis) in Pseudomonas karstica.
